A KEGG organism pathway
Organism: Pseudarthrobacter oxydans (Prokaryotes > Bacteria > Actinomycetota > Pseudarthrobacter)
Genes are placed on KEGG's reference pathway by orthology. The organism may not use every step.

Reactions
- L-Glutamate => L-Glutamyl 5-phosphate. ATP + L-Glutamate <=> ADP + L-Glutamyl 5-phosphate (R00239, EC 2.7.2.11). Catalysed by glutamate 5-kinase: proB (SMD14_11610).
- L-Glutamyl 5-phosphate => L-Glutamate 5-semialdehyde. L-Glutamate 5-semialdehyde + Orthophosphate + NADP+ <=> L-Glutamyl 5-phosphate + NADPH + H+ (R03313, EC 1.2.1.41). Catalysed by glutamate-5-semialdehyde dehydrogenase: SMD14_11605.

The pathway described above: Carbapenem biosynthesis - Pseudarthrobacter oxydans
KEGG pathway pok00332
Class: Metabolism > Biosynthesis of other secondary metabolites
